Organism: Oryza glaberrima. Proteins placed by automatic annotation (unreviewed entries).

Member: glucose-1-phosphate adenylyltransferase (EC 2.7.7.27). Genes: ORGLA01G0192600 (I1NPY6), LOC127767087 (I1PF71), LOC127773910 (I1PY99), ORGLA07G0073000 (I1Q9D8), LOC127782456 (I1QHZ2), LOC127785222 (I1QMR5)
  alpha-D-glucose 1-phosphate + ATP + H(+) = ADP-alpha-D-glucose + diphosphate [RHEA:12120]
Member: NDP-glucose--starch glucosyltransferase (EC 2.4.1.242). Genes: LOC127779190 (I1QA36)
  an NDP-alpha-D-glucose + [(1->4)-alpha-D-glucosyl](n) = [(1->4)-alpha-D-glucosyl](n+1) + a ribonucleoside 5'-diphosphate + H(+) [RHEA:15873]
Member: starch synthase (EC 2.4.1.21). Genes: ORGLA01G0239700 (I1NRA7), LOC127762969 (I1P478), ORGLA02G0318500 (I1P5C9), LOC127770241 (I1PQ22), LOC127776826 (I1PZR0), LOC127776216 (I1Q0X3), ORGLA08G0045500 (I1QGA4), LOC127786343 (I1QUV1)
  [(1->4)-alpha-D-glucosyl](n) + ADP-alpha-D-glucose = [(1->4)-alpha-D-glucosyl](n+1) + ADP + H(+) [RHEA:18189]
Other members. Genes: LOC127763945 (I1P0X2), LOC127770397 (I1PL01), LOC127776509 (I1Q5F7)

Pathway: starch biosynthesis (glycan biosynthesis) in Oryza glaberrima.
